Organism: Prasinoderma coloniale
Source: MapMan bin assignment (PLAZA 5.0)

Component alpha (1):
PRCOL_00001661

Component beta (1):
PRCOL_00007010

MapMan bin: RNA biosynthesis > RNA polymerase II-dependent transcription > transcription initiation > TATA box-binding protein (TBP) regulation > NC2 regulator heterodimer
Identifier: 15.3.3.6.1
Parent bin: RNA biosynthesis > RNA polymerase II-dependent transcription > transcription initiation > TATA box-binding protein (TBP) regulation
Child terms with annotated genes: RNA biosynthesis > RNA polymerase II-dependent transcription > transcription initiation > TATA box-binding protein (TBP) regulation > NC2 regulator heterodimer > component alpha (1); RNA biosynthesis > RNA polymerase II-dependent transcription > transcription initiation > TATA box-binding protein (TBP) regulation > NC2 regulator heterodimer > component beta (1)
